A KEGG organism pathway
Organism: Lucilia cuprina (Australian sheep blowfly) (Eukaryotes > Animals > Insects > Diptera)
The steps and any description are KEGG's general ones. This genome's genes are matched to them by orthology.

Reaction sequence 1 (genes listed for only part of it)
(1) L-Methionine => S-Adenosyl-L-methionine. Orthophosphate + Diphosphate + S-Adenosyl-L-methionine <=> ATP + L-Methionine + H2O (R00177, EC 2.5.1.6). Catalysed by S-adenosylmethionine synthetase: Sam-S (111675201).
(2) S-Adenosyl-L-methionine => S-Adenosylmethioninamine. S-Adenosyl-L-methionine + H+ <=> S-Adenosylmethioninamine + CO2 (R00178, EC 4.1.1.50). Catalysed by S-adenosylmethionine decarboxylase: SamDC (111682275).
(3) S-Adenosylmethioninamine => 5'-Methylthioadenosine. S-Adenosylmethioninamine + Putrescine <=> 5'-Methylthioadenosine + Spermidine (R01920, EC 2.5.1.16). Catalysed by spermidine synthase: SpdS (111686208).
(4) 5'-Methylthioadenosine => 5-Methylthio-D-ribose. Reaction R01401. No gene is listed for this step.
(5) 5-Methylthio-D-ribose => S-Methyl-5-thio-D-ribose 1-phosphate. Reaction R04143. No gene is listed for this step.
Alternative to steps 4-5: 5'-Methylthioadenosine => S-Methyl-5-thio-D-ribose 1-phosphate. 5'-Methylthioadenosine + Orthophosphate <=> Adenine + S-Methyl-5-thio-D-ribose 1-phosphate (R01402, EC 2.4.2.28). Catalysed by 5'-methylthioadenosine phosphorylase: 111679467.
(6) S-Methyl-5-thio-D-ribose 1-phosphate <=> S-Methyl-5-thio-D-ribulose 1-phosphate (R04420, EC 5.3.1.23). Catalysed by methylthioribose-1-phosphate isomerase: 111682845.
(7) S-Methyl-5-thio-D-ribulose 1-phosphate => 2,3-Diketo-5-methylthiopentyl-1-phosphate. S-Methyl-5-thio-D-ribulose 1-phosphate <=> 2,3-Diketo-5-methylthiopentyl-1-phosphate + H2O (R07392, EC 4.2.1.109). Catalysed by methylthioribulose-1-phosphate dehydratase: 111680486.
(8) 2,3-Diketo-5-methylthiopentyl-1-phosphate => 2-Hydroxy-3-keto-5-methylthiopentenyl-1-phosphate. Reaction R07393. No gene is listed for this step.
(9) 2-Hydroxy-3-keto-5-methylthiopentenyl-1-phosphate => 1,2-Dihydroxy-5-(methylthio)pent-1-en-3-one. Reaction R07394. No gene is listed for this step.
Alternative to steps 8-9: 2,3-Diketo-5-methylthiopentyl-1-phosphate => 1,2-Dihydroxy-5-(methylthio)pent-1-en-3-one. 2,3-Diketo-5-methylthiopentyl-1-phosphate + H2O <=> 1,2-Dihydroxy-5-(methylthio)pent-1-en-3-one + Orthophosphate (R07395, EC 3.1.3.77). Catalysed by enolase-phosphatase E1: Enoph (111682901).
(10) 1,2-Dihydroxy-5-(methylthio)pent-1-en-3-one => 4-Methylthio-2-oxobutanoic acid. 1,2-Dihydroxy-5-(methylthio)pent-1-en-3-one + Oxygen <=> 4-Methylthio-2-oxobutanoic acid + Formate (R07364, EC 1.13.11.54). Catalysed by 1,2-dihydroxy-3-keto-5-methylthiopentene dioxygenase: Adi1 (111682951).
(11) 4-Methylthio-2-oxobutanoic acid => L-Methionine. 4-Methylthio-2-oxobutanoic acid + L-Glutamate <=> L-Methionine + 2-Oxoglutarate (R07396, EC 2.6.1.5). Catalysed by tyrosine aminotransferase: Tat (111682280).

Reaction sequence 2 (genes listed for only part of it)
(1) L-Methionine => S-Adenosyl-L-methionine. Reaction R00177 (Sam-S), as in step 1 of reaction sequence 1.
(2) S-Adenosyl-L-methionine => S-Adenosyl-L-homocysteine. Reaction R04858. No gene is listed for this step.
(3) S-Adenosyl-L-homocysteine => L-Homocysteine. S-Adenosyl-L-homocysteine + H2O <=> Adenosine + L-Homocysteine (R00192, EC 3.13.2.1). Catalysed by adenosylhomocysteinase: 111677189, Ahcy (111678630), AhcyL1 (111689541).
(4) L-Serine + L-Homocysteine => L-Cystathionine. L-Serine + L-Homocysteine <=> L-Cystathionine + H2O (R01290, EC 4.2.1.22). Catalysed by cystathionine beta-synthase: 111684334.

Further reactions
L-Cystathionine => L-Homocysteine. L-Cystathionine + H2O <=> L-Homocysteine + Ammonia + Pyruvate (R01286, EC 4.4.1.13). Catalysed by kynurenine---oxoglutarate transaminase / cysteine-S-conjugate beta-lyase / glutamine---phenylpyruvate transaminase: Kyat (111678011).
L-Cystathionine <=> L-Cysteine. L-Cystathionine + H2O <=> L-Cysteine + Ammonia + 2-Oxobutanoate (R01001, EC 4.4.1.1). Catalysed by cystathionine gamma-lyase: Cth (111685425).
S-Adenosyl-L-methionine => S-Adenosyl-L-homocysteine. S-Adenosyl-L-methionine + Glycine <=> S-Adenosyl-L-homocysteine + Sarcosine (R00367, EC 2.1.1.20). Catalysed by glycine N-methyltransferase: 111682604.
S-Adenosylmethioninamine => 5'-Methylthioadenosine. S-Adenosylmethioninamine + Spermidine <=> 5'-Methylthioadenosine + Spermine (R02869, EC 2.5.1.22). Catalysed by spermine synthase: Sms (111677486).
1,2-Dihydroxy-5-(methylthio)pent-1-en-3-one => 3-(Methylthio)propanoate. 1,2-Dihydroxy-5-(methylthio)pent-1-en-3-one + Oxygen <=> 3-(Methylthio)propanoate + Formate + CO (R07363, EC 1.13.11.53). Catalysed by 1,2-dihydroxy-3-keto-5-methylthiopentene dioxygenase: Adi1.
L-Homocysteine => L-Methionine. S-Methyl-L-methionine + L-Homocysteine <=> 2 L-Methionine (R11063, EC 2.1.1.10). Catalysed by homocysteine S-methyltransferase: 111679524, 111679533.
2-Oxobutanoate <=> (S)-2-Aminobutanoate. (S)-2-Aminobutanoate + 2-Oxoglutarate <=> 2-Oxobutanoate + L-Glutamate (R10991, EC 2.6.1.42). Catalysed by branched-chain amino acid aminotransferase: Bcat (111685262).
(S)-2-Aminobutanoate => gamma-L-Glutamyl-L-2-aminobutyrate. ATP + L-Glutamate + (S)-2-Aminobutanoate <=> ADP + Orthophosphate + gamma-L-Glutamyl-L-2-aminobutyrate (R10993, EC 6.3.2.2). Catalysed by glutamate---cysteine ligase catalytic subunit: 111681015, Gclc (111685268); glutamate---cysteine ligase regulatory subunit: Gclm (111678263).
gamma-L-Glutamyl-L-2-aminobutyrate => Ophthalmate. ATP + gamma-L-Glutamyl-L-2-aminobutyrate + Glycine <=> ADP + Orthophosphate + Ophthalmate (R10994, EC 6.3.2.3). Catalysed by glutathione synthase: 111685966.
2-Oxobutanoate <=> (S)-2-Aminobutanoate. L-Alanine + 2-Oxobutanoate <=> Pyruvate + (S)-2-Aminobutanoate (R10992, EC 2.6.1.44). Catalysed by alanine-glyoxylate transaminase / (R)-3-amino-2-methylpropionate-pyruvate transaminase: 111682457.
L-Cysteine <=> Pyruvate. L-Cysteine + H2O <=> Hydrogen sulfide + Pyruvate + Ammonia (R00782, EC 4.4.1.1, 4.4.1.13). Catalysed by kynurenine---oxoglutarate transaminase / cysteine-S-conjugate beta-lyase / glutamine---phenylpyruvate transaminase: Kyat; cystathionine gamma-lyase: Cth.
L-Cysteine => 3-Sulfino-L-alanine. L-Cysteine + Oxygen <=> 3-Sulfino-L-alanine (R00893, EC 1.13.11.20). Catalysed by cysteine dioxygenase: 111684854.
3-Sulfino-L-alanine => 3-Sulfinylpyruvate. 3-Sulfino-L-alanine + 2-Oxoglutarate <=> 3-Sulfinylpyruvate + L-Glutamate (R02619, EC 2.6.1.1). Catalysed by aspartate aminotransferase, cytoplasmic: Got1 (111690862); aspartate aminotransferase, mitochondrial: Got2 (124418496).
Mercaptopyruvate => 3-Mercaptolactate. 3-Mercaptolactate + NAD+ <=> Mercaptopyruvate + NADH + H+ (R03104, EC 1.1.1.27). Catalysed by L-lactate dehydrogenase: 111676675.
L-Cysteine <=> Mercaptopyruvate. L-Cysteine + 2-Oxoglutarate <=> Mercaptopyruvate + Glutamate (R00896, EC 2.6.1.1). Catalysed by aspartate aminotransferase, cytoplasmic: Got1; aspartate aminotransferase, mitochondrial: Got2.
L-Cysteate <=> 3-Sulfopyruvate. L-Cysteate + 2-Oxoglutarate <=> 3-Sulfopyruvate + L-Glutamate (R02433, EC 2.6.1.1). Catalysed by aspartate aminotransferase, cytoplasmic: Got1; aspartate aminotransferase, mitochondrial: Got2.
L-Cystine => Thiocysteine. L-Cystine + H2O <=> Pyruvate + Ammonia + Thiocysteine (R02408, EC 4.4.1.1, 4.4.1.13). Catalysed by kynurenine---oxoglutarate transaminase / cysteine-S-conjugate beta-lyase / glutamine---phenylpyruvate transaminase: Kyat; cystathionine gamma-lyase: Cth.
O-Phospho-L-serine <=> 3-Phosphonooxypyruvate. O-Phospho-L-serine + 2-Oxoglutarate <=> 3-Phosphonooxypyruvate + L-Glutamate (R04173, EC 2.6.1.52). Catalysed by phosphoserine aminotransferase: 111690511.
3-Phosphonooxypyruvate <=> 3-Phospho-D-glycerate. 3-Phospho-D-glycerate + NAD+ <=> 3-Phosphonooxypyruvate + NADH + H+ (R01513, EC 1.1.1.95). Catalysed by D-3-phosphoglycerate dehydrogenase / 2-oxoglutarate reductase: 111681681.
(2R)-3-Sulfolactate <=> 3-Sulfopyruvate. (2R)-3-Sulfolactate + NAD+ <=> 3-Sulfopyruvate + NADH + H+ (R07136, EC 1.1.1.37). Catalysed by malate dehydrogenase: Mdh1 (111676607); malate dehydrogenase: 111677171, 111677172, Mdh2 (111679308).

Compounds on the reference map, across all species
S-Adenosyl-L-methionine; S-Adenosyl-L-homocysteine; Pyruvate; L-Alanine; L-Aspartate; Glutathione; Sulfate; L-Serine; L-Methionine; Sulfite; L-Cysteine; 2-Oxobutanoate; L-Homocysteine; 5'-Methylthioadenosine; 3-Phospho-D-glycerate; L-Homoserine; Hydrogen sulfide; Methanethiol; L-Aspartate 4-semialdehyde; L-Cystine; L-Cysteate; 3-Sulfino-L-alanine; D-Cysteine; Mercaptopyruvate; O-Acetyl-L-serine; O-Phospho-L-serine; O-Acetyl-L-homoserine; O-Phospho-L-homoserine; O-Succinyl-L-homoserine; S-Adenosylmethioninamine; 4-Methylthio-2-oxobutanoic acid; 1-Aminocyclopropane-1-carboxylate; L-Homocystine; Thiocysteine; Dehydroalanine; L-Cystathionine; (S)-2-Aminobutanoate; L-Methionine S-oxide; 4-Phospho-L-aspartate; 5-Methylthio-D-ribose; N-Formylmethionine; 3-Phosphonooxypyruvate; S-Inosyl-L-homocysteine; S-Ribosyl-L-homocysteine; S-Methyl-5-thio-D-ribose 1-phosphate; S-Methyl-5-thio-D-ribulose 1-phosphate; Nicotianamine; Aminoacyl-L-methionine; S-Glutathionyl-L-cysteine; 3-Sulfinylpyruvate; 3-Sulfopyruvate; 3-Mercaptolactate; S-Sulfo-L-cysteine; Ethylene; 3-(Methylthio)propanoate; Sulfur dioxide; 1-Deoxy-D-xylulose 5-phosphate; HSO3-; (S)-3-Sulfolactate; (2R)-3-Sulfolactate; 1,2-Dihydroxy-5-(methylthio)pent-1-en-3-one; 2,3-Diketo-5-methylthiopentyl-1-phosphate; 2-Hydroxy-3-keto-5-methylthiopentenyl-1-phosphate; N-Acyl-L-homoserine lactone; 5'-S-Methyl-5'-thioinosine; gamma-L-Glutamyl-L-2-aminobutyrate; Ophthalmate; S-Methyl-1-thio-D-xylulose 5-phosphate

Name of this pathway: Cysteine and methionine metabolism - Lucilia cuprina (Australian sheep blowfly)
KEGG pathway lcq00270
Class: Metabolism > Amino acid metabolism

Cysteine and methionine are sulfur-containing amino acids. Cysteine is synthesized from serine through different pathways in different organism groups. In bacteria and plants, cysteine is converted from serine (via acetylserine) by transfer of hydrogen sulfide. In animals, methionine-derived homocysteine is used as sulfur source and its condensation product with serine (cystathionine) is converted to cysteine. Cysteine is metabolized to pyruvate in multiple routes. Methionine is an essential amino acid, which animals cannot synthesize. In bacteria and plants, methionine is synthesized from aspartate. S-Adenosylmethionine (SAM), synthesized from methionine and ATP, is a methyl group donor in many important transfer reactions including DNA methylation for regulation of gene expression. SAM may also be used to regenerate methionine in the methionine salvage pathway.

Modules complete in this genome
Methionine degradation (M00035)
Methionine salvage pathway (M00034)
Cysteine biosynthesis, homocysteine + serine => cysteine (M00338)

Related pathways
Glycolysis / Gluconeogenesis; Alanine, aspartate and glutamate metabolism; Glycine, serine and threonine metabolism; Valine, leucine and isoleucine biosynthesis; Taurine and hypotaurine metabolism; Glutathione metabolism; Pyruvate metabolism; Propanoate metabolism; Pantothenate and CoA biosynthesis; Terpenoid backbone biosynthesis; Sulfur metabolism
